KBase model GCF_000969965.1: genome-scale metabolic model of Methanosarcina sp. WWM596

The model has 786 reactions, 804 metabolites and 415 genes. Metabolites by compartment: cytosol 744, extracellular space 60.
The model file names no subsystems; reactions are grouped by the subsystem or pathway that their identifiers have in BiGG, VMH, KEGG or MetaCyc, so a group may be only a fragment of its pathway.

Subsystems (reactions, genes):
- Reactions with no subsystem: 158, 88
- Exchange and demand reactions: 62, 0
- Transport: 40, 31
- Purine metabolism: 32, 23
- Porphyrin and chlorophyll metabolism: 29, 16
- Glycerophospholipid metabolism: 29, 6
- Pyrimidine metabolism: 25, 19
- Phenylalanine, tyrosine and tryptophan biosynthesis: 19, 18
- Lipopolysaccharide biosynthesis: 18, 0
- Arginine and proline metabolism: 17, 13
- Glycolysis / Gluconeogenesis: 14, 14
- Glycine, serine and threonine metabolism: 13, 13
- Fatty acid biosynthesis: 13, 4
- Histidine metabolism: 11, 10
- Cysteine and methionine metabolism: 11, 12
- Folate biosynthesis: 11, 3
- Methane metabolism: 11, 26
- Ubiquinone and other terpenoid-quinone biosynthesis: 11, 5
- Pantothenate and CoA biosynthesis: 10, 6
- Terpenoid backbone biosynthesis: 10, 4
- Alanine, aspartate and glutamate metabolism: 10, 15
- Lipopolysaccharide Biosynthesis / Recycling: 10, 0
- Riboflavin metabolism: 9, 6
- Nicotinate and nicotinamide metabolism: 9, 8
- Transport, Inner Membrane: 9, 10
- Valine, leucine and isoleucine biosynthesis: 9, 9
- Amino sugar and nucleotide sugar metabolism: 9, 6
- Oxidative Phosphorylation: 8, 5
- Inorganic Ion Transport and Metabolism: 7, 10
- Citrate cycle (TCA cycle): 7, 5
- Thiamine metabolism: 6, 4
- One carbon pool by folate: 6, 3
- Vitamin B6 metabolism: 5, 5
- Streptomycin biosynthesis: 5, 4
- Fatty acid elongation: 5, 1
- Valine, leucine and isoleucine degradation: 5, 2
- Pentose phosphate pathway: 5, 4
- Lysine biosynthesis: 5, 1
- Peptidoglycan biosynthesis: 5, 2
- Fructose and mannose metabolism: 4, 4
- Glycerolipid metabolism: 4, 4
- Glyoxylate and dicarboxylate metabolism: 4, 5
- beta-Alanine metabolism: 4, 2
- Cofactor and Prosthetic Group Biosynthesis: 4, 4
- Fatty Acid Degradation: 4, 1
- Inositol phosphate metabolism: 3, 3
- Pyruvate metabolism: 3, 3
- Lysine degradation: 3, 2
- Propanoate metabolism: 3, 3
- D-Glutamine and D-glutamate metabolism: 3, 0
- Transport, extracellular: 2, 1
- Taurine and hypotaurine metabolism: 2, 2
- Transport, Vacuolar: 2, 1
- superpathway of chorismate metabolism: 2, 1
- Nitrogen metabolism: 2, 4
- Galactose metabolism: 2, 3
- Citric Acid Cycle: 2, 1
- Glutathione metabolism: 2, 3
- adenosylcobalamin biosynthesis II (aerobic): 2, 1
- aerobic respiration I (cytochrome c): 2, 2
- long-chain fatty acid activation: 2, 2
- D-Alanine metabolism: 2, 0
- Cell Envelope Biosynthesis: 2, 0
- Lipid A-core biosynthesis (E. coli K-12): 2, 0
- Caffeine metabolism: 2, 0
- Biosynthesis of siderophore group nonribosomal peptides: 1, 1
- (aminomethyl)phosphonate degradation: 1, 1
- Purine and Pyrimidine Biosynthesis: 1, 2
- Peptidoglycan Metabolism: 1, 2
- Synthesis and degradation of ketone bodies: 1, 1
- Pentose and glucuronate interconversions: 1, 1
- superoxide radicals degradation: 1, 1
- Polyketide sugar unit biosynthesis: 1, 1
- Oxidoreduction of electron transfer metabolites: 1, 8
- Starch and sucrose metabolism: 1, 2
- rubber biosynthesis: 1, 1
- ATP biosynthesis: 1, 1
- Butanoate metabolism: 1, 2
- Benzoate degradation: 1, 3
- Central Metabolism: 1, 2
- Carbon fixation pathways in prokaryotes: 1, 1
- Channel-type facilitator: 1, 5
- Nucleotide Metabolism: 1, 1
- arsenic detoxification (mammals): 1, 1
- superpathway of histidine, purine, and pyrimidine biosynthesis: 1, 2
- Transport, Outer Membrane Porin: 1, 1
- Fatty acid activation: 1, 2
- Phenylalanine metabolism: 1, 3
- superpathway of (Kdo)2-lipid A biosynthesis: 1, 0
- L-isoleucine degradation I: 1, 0
- Chloroalkane and chloroalkene degradation: 1, 0
- Sulfur metabolism: 1, 0
- Methionine Metabolism: 1, 0
- Carbon fixation in photosynthetic organisms: 1, 0
- L-lysine biosynthesis I: 1, 0
- heptadecane biosynthesis: 1, 0
- Valine, leucine, and isoleucine metabolism: 1, 0
- superpathway of phospholipid biosynthesis I (bacteria): 1, 0
- Fatty Acid Metabolism: 1, 0
- Threonine and Lysine Metabolism: 1, 0
- Fatty acid synthesis: 1, 0
- Teichoic acid biosynthesis: 1, 0
- Toluene degradation: 1, 0
- L-leucine degradation I: 1, 0

Biomass reaction GramNegativeBiomass auto biomass: 35.5403 H2O + 40.1102 ATP + 0.00309647 NAD + 0.00309647 NADP + 0.00309647 CoA + 0.00309647 FAD + 0.00309647 Pyridoxal phosphate + 0.00309647 S-Adenosyl-L-methionine + 0.219088 L-Glutamate + 0.00309647 Heme + 0.00309647 Mn2+ + 0.50987 Glycine + 0.00309647 Zn2+ + 0.427934 L-Alanine + 0.135407 GTP + 0.285438 L-Lysine + 0.200831 L-Aspartate + 0.00309647 GSH + 0.00309647 Sulfate + 0.246697 L-Arginine + 0.0841036 CTP + 0.219088 L-Glutamine + 0.179456 L-Serine + 0.00309647 TPP + 0.00309647 Cu2+ + 0.127801 L-Methionine + 0.0908319 UTP + 0.00309647 Ca2+ + 0.0472019 L-Tryptophan + 0.154519 L-Phenylalanine + 0.120677 L-Tyrosine + 0.0761465 L-Cysteine + 0.00309647 Tetrahydrofolate + 0.00309647 Cl- + 0.375389 L-Leucine + 0.0186817 dATP + 0.00309647 Putrescine + 0.0792636 L-Histidine + 0.184355 L-Proline + 0.200831 L-Asparagine + 0.00309647 Co2+ + 0.352233 L-Valine + 0.211073 L-Threonine + 0.00309647 Calomide + 0.00309647 10-Formyltetrahydrofolate + 0.00309647 K+ + 0.00309647 Riboflavin + 0.0133624 dGTP + 0.00309647 Mg + 0.00309647 Spermidine + 0.241799 L-Isoleucine + 0.00309647 5-Methyltetrahydrofolate + 0.0133624 dCTP + 0.0186817 TTP + 0.00309647 Siroheme + 0.0250106 Bactoprenyl diphosphate + 0.00309647 Fe2+ + 0.00309647 fe3 + 0.00309647 ACP + 0.00309647 2-Demethylmenaquinone 8 + 0.0250106 core oligosaccharide lipid A + 0.00309647 Menaquinone 8 + 0.010648 phosphatidylethanolamine dioctadecanoyl + 0.010648 Phosphatidylglycerol dioctadecanoyl + 0.00309647 Ubiquinone-8 + 0.0250106 Peptidoglycan polymer (n subunits) + 0.010648 Diisoheptadecanoylphosphatidylethanolamine + 0.010648 Dianteisoheptadecanoylphosphatidylethanolamine + 0.010648 Diisoheptadecanoylphosphatidylglycerol + 0.010648 Dianteisoheptadecanoylphosphatidylglycerol + 0.010648 Stearoylcardiolipin (B. subtilis) + 0.010648 Isoheptadecanoylcardiolipin (B. subtilis) + 0.010648 Anteisoheptadecanoylcardiolipin (B. subtilis) + Protein biosynthesis + DNA replication + RNA transcription => 40 ADP + 39.9969 Phosphate + 0.484606 PPi + 40 H+ + 0.00309647 Dimethylbenzimidazole + 0.00309647 Cobinamide + Biomass + 0.00309647 apo-ACP + 0.0250106 Peptidoglycan polymer (n-1 subunits)